TRNA-queuosine biosynthesis in Algoriphagus aquimarinus

Class: tRNA modification. Proteins placed by automatic annotation (unreviewed entries).

Member: tRNA-guanosine(34) preQ1 transglycosylase (EC 2.4.2.29). Genes: tgt (SAMN04489723_11285, A0A1I1BGC0)
  7-aminomethyl-7-carbaguanine + guanosine(34) in tRNA = 7-aminomethyl-7-carbaguanosine(34) in tRNA + guanine [RHEA:24104]
Member: S-adenosylmethionine:tRNA ribosyltransferase-isomerase (EC 2.4.99.17). Genes: queA (SAMN04489723_105140, A0A1I0YZ10), queA (SAMN04489723_11613, A0A1I1BQ07)
  7-aminomethyl-7-carbaguanosine(34) in tRNA + S-adenosyl-L-methionine = epoxyqueuosine(34) in tRNA + adenine + L-methionine + 2 H(+) [RHEA:32155]
Member: epoxyqueuosine reductase (EC 1.17.99.6). Genes: queG (SAMN04489723_101358, A0A1I0VSP4)
  epoxyqueuosine(34) in tRNA + AH2 = queuosine(34) in tRNA + A + H2O [RHEA:32159]
